Lipoprotein biosynthesis (diacylglyceryl transfer) in Flavobacterium croceum DSM 17960

Class: Protein modification. Proteins placed by automatic annotation (unreviewed entries).

Member: phosphatidylglycerol--prolipoprotein diacylglyceryl transferase (EC 2.5.1.145). Genes: lgt (Q361_102213, A0A2S4NB23)
  L-cysteinyl-[prolipoprotein] + a 1,2-diacyl-sn-glycero-3-phospho-(1'-sn-glycerol) = an S-1,2-diacyl-sn-glyceryl-L-cysteinyl-[prolipoprotein] + sn-glycerol 1-phosphate + H(+) [RHEA:56712]
